Pathway: Polyketide sugar unit biosynthesis - Sulfurospirillum diekertiae SL2-1
KEGG pathway suls00523
Organism: Sulfurospirillum diekertiae SL2-1 (Prokaryotes > Bacteria > Campylobacterota > Sulfurospirillum)
The steps and any description are KEGG's general ones. This genome's genes are matched to them by orthology.
Class: Metabolism > Metabolism of terpenoids and polyketides

## dTDP-L-Rha biosynthesis, Glc-1P => dTDP-L-Rha (module M00793, complete in this genome)
(1) D-Glucose 1-phosphate => dTDP-glucose. dTTP + D-Glucose 1-phosphate <=> Diphosphate + dTDP-glucose (R02328, EC 2.7.7.24). Catalysed by glucose-1-phosphate thymidylyltransferase: Sdiek1_2306.
(2) dTDP-glucose => dTDP-4-oxo-6-deoxy-D-glucose. dTDP-glucose <=> dTDP-4-oxo-6-deoxy-D-glucose + H2O (R06513, EC 4.2.1.46). Catalysed by dTDP-glucose 4,6-dehydratase: Sdiek1_2305.
(3) dTDP-4-oxo-6-deoxy-D-glucose <=> dTDP-4-dehydro-beta-L-rhamnose (R06514, EC 5.1.3.13). Catalysed by dTDP-4-dehydrorhamnose 3,5-epimerase: Sdiek1_2303.
(4) dTDP-4-dehydro-beta-L-rhamnose => dTDP-L-rhamnose. dTDP-L-rhamnose + NADP+ <=> dTDP-4-dehydro-beta-L-rhamnose + NADPH + H+ (R02777, EC 1.1.1.133). Catalysed by dTDP-4-dehydrorhamnose reductase: Sdiek1_2302.

## Modules complete in this genome
* dTDP-L-Rha biosynthesis, Glc-1P => dTDP-L-Rha (M00793)
